D-alanine biosynthesis in Nitrococcus mobilis Nb-231

Class: Amino-acid biosynthesis. Proteins placed by automatic annotation (unreviewed entries).

Sub-pathway: D-alanine from L-alanine
Step 1 of 1: alanine racemase (EC 5.1.1.1). Genes: NB231_16028 (A4BM06)
  L-alanine = D-alanine [RHEA:20249]
